A KEGG organism pathway
Organism: Nocardia sputorum (Prokaryotes > Bacteria > Actinomycetota > Nocardia)
Genes are placed on KEGG's reference pathway by orthology. The organism may not use every step.

Genes
nth (IFM12276_67590): endonuclease III [K10773; EC 3.2.2.-, 4.2.99.18]
ung (IFM12276_14440): uracil-DNA glycosylase [K03648; EC 3.2.2.27]
IFM12276_01180: putative adenine glycosylase [K03575; EC 3.2.2.31]
IFM12276_42170: putative 3-methyladenine DNA glycosylase [K03652; EC 3.2.2.21]
IFM12276_05160: putative formamidopyrimidine-DNA glycosylase [K10563; EC 3.2.2.23, 4.2.99.18]
fpg (IFM12276_14660): formamidopyrimidine-DNA glycosylase [K10563; EC 3.2.2.23, 4.2.99.18]
IFM12276_49510: formamidopyrimidine-DNA glycosylase [K05522; EC 3.2.2.-, 4.2.99.18]
nei (IFM12276_53220): putative endonuclease 8 2 [K05522; EC 3.2.2.-, 4.2.99.18]
IFM12276_07350: putative 3-methyladenine DNA glycosylase AlkA [K13529; EC 3.2.2.21]
tag (IFM12276_08310): DNA-3-methyladenine glycosylase I [K01246; EC 3.2.2.20]
IFM12276_05950: uracil-DNA glycosylase [K21929; EC 3.2.2.27]
dpo (IFM12276_27720): uracil-DNA glycosylase [K21929; EC 3.2.2.27]
IFM12276_53740: putative exodeoxyribonuclease [K01142; EC 3.1.11.2]
xth (IFM12276_59370): exodeoxyribonuclease III [K01142; EC 3.1.11.2]
nfo (IFM12276_08990): deoxyribonuclease IV [K01151; EC 3.1.21.2]
IFM12276_43240: DNA polymerase [K02335; EC 2.7.7.7]
ligA (IFM12276_13410): DNA ligase [K01972; EC 6.5.1.2]

Name of this pathway: Base excision repair - Nocardia sputorum
KEGG pathway nspu03410
Class: Genetic Information Processing > Replication and repair
